Organism: Peribacillus simplex. Proteins placed by automatic annotation (unreviewed entries).

Member: glutathione gamma-glutamate hydrolase (EC 3.4.19.13); gamma-glutamyltransferase (EC 2.3.2.2). Genes: AS888_12580 (A0A109N2S2)
  glutathione + H2O = L-cysteinylglycine + L-glutamate [RHEA:28807]
  an S-substituted glutathione + H2O = an S-substituted L-cysteinylglycine + L-glutamate [RHEA:59468]
  an N-terminal (5-L-glutamyl)-[peptide] + an alpha-amino acid = 5-L-glutamyl amino acid + an N-terminal L-alpha-aminoacyl-[peptide] [RHEA:23904]

Pathway: glutathione metabolism (sulfur metabolism) in Peribacillus simplex.
